Nitrate reduction (assimilation) in Tangfeifania diversioriginum

Class: Nitrogen metabolism. Proteins placed by automatic annotation (unreviewed entries).

Member: nitrite reductase (cytochrome; ammonia-forming) (EC 1.7.2.2). Genes: nrfA (SAMN05444280_11853, A0A1M6IZT8)
  6 Fe(III)-[cytochrome c] + NH4(+) + 2 H2O = 6 Fe(II)-[cytochrome c] + nitrite + 8 H(+) [RHEA:13089]
